Organism: Daucus carota
Source: MapMan bin assignment (PLAZA 5.0)

Biosynthesis (17):
DCAR_002090, DCAR_004025, DCAR_013086, DCAR_013513, DCAR_013602, DCAR_014388, DCAR_015394, DCAR_016944, DCAR_018590, DCAR_019413, DCAR_021236, DCAR_025652, DCAR_025990, DCAR_026055, DCAR_030558, DCAR_030560, DCAR_030562

Catabolism (13):
DCAR_000893, DCAR_002286, DCAR_005858, DCAR_006630, DCAR_008432, DCAR_012071, DCAR_014396, DCAR_014544, DCAR_021441, DCAR_022680, DCAR_024190, DCAR_031492, DCAR_031814

Homeostasis (1):
DCAR_008274

MapMan bin: Coenzyme metabolism > chlorophyll metabolism
Identifier: 7.13
Parent bin: Coenzyme metabolism
Child terms with annotated genes: Coenzyme metabolism > chlorophyll metabolism > chlorophyll biosynthesis (17); Coenzyme metabolism > chlorophyll metabolism > chlorophyll catabolism (13); Coenzyme metabolism > chlorophyll metabolism > chlorophyll homeostasis (1)
